MapMan bin: Protein modification > phosphorylation > AGC protein kinase superfamily > protein kinase (PDK)
Species: Hordeum vulgare
Database: MapMan bin assignment (PLAZA 5.0)
Identifier: 18.4.6.2
Parent bin: Protein modification > phosphorylation > AGC protein kinase superfamily

Genes assigned to this bin (1):
- Horvu_MOREX_3H01G504000
